FAD biosynthesis in Thiemannella venezuelensis

Class: Cofactor biosynthesis. Proteins placed by automatic annotation (unreviewed entries).

Sub-pathway: FAD from FMN
Step 1 of 1: FAD synthase (EC 2.7.7.2); riboflavin kinase (EC 2.7.1.26). Genes: FHS22_005001 (A0A841D652)
  FMN + ATP + H(+) = FAD + diphosphate [RHEA:17237]
  riboflavin + ATP = FMN + ADP + H(+) [RHEA:14357]
